Oxidative Phosphorylation in Tatumella citrea DSM 13699
Subsystem of EMBL GEMs Tatumella citrea DSM 13699, a genome-scale metabolic model of Tatumella citrea DSM 13699. It holds 38 reactions and 61 genes.
The model file names no subsystems; reactions are grouped by the subsystem or pathway that their identifiers have in BiGG, VMH, KEGG or MetaCyc, so a group may be only a fragment of its pathway.

- ADP [cytosol] + Phosphate [cytosol] + 4 H+ [periplasm] -> ATP [cytosol] + 3 H+ [cytosol] + H2O [cytosol]. ATP synthase (four protons for one ATP) (periplasm) (EC 3.6.3.14), encoded by (WP_038016184.1 and WP_038016186.1 and WP_038016188.1 and WP_038016193.1 and WP_038016195.1 and WP_087490187.1 and WP_087490188.1 and WP_087490189.1) or (WP_038016184.1 and WP_038016186.1 and WP_038016188.1 and WP_038016193.1 and WP_038016195.1 and WP_087490186.1 and WP_087490187.1 and WP_087490188.1 and WP_087490189.1).
- 2 H+ [cytosol] + 0.5 O2 [cytosol] + Ubiquinol-8 [cytosol] -> H2O [cytosol] + Ubiquinone-8 [cytosol] + 2 H+ [extracellular space]. Cytochrome oxidase bd (ubiquinol-8: 2 protons), encoded by WP_087487785.1 and WP_087487786.1.
- 2 H+ [cytosol] + 0.5 O2 [cytosol] + Ubiquinol-8 [cytosol] -> H2O [cytosol] + Ubiquinone-8 [cytosol] + 2 H+ [periplasm]. Cytochrome oxidase bd (ubiquinol-8: 2 protons) (periplasm), encoded by (WP_087487785.1 and WP_087487786.1) or (WP_087490035.1 and WP_087490036.1).
- 2.5 H+ [cytosol] + 0.5 O2 [cytosol] + Ubiquinol-8 [cytosol] -> H2O [cytosol] + Ubiquinone-8 [cytosol] + 2.5 H+ [extracellular space]. Cytochrome oxidase bo3 (ubiquinol-8: 2.5 protons), encoded by WP_087487635.1 and WP_087487636.1 and WP_087487637.1 and WP_087487638.1.
- 4 H+ [cytosol] + 0.5 O2 [cytosol] + Ubiquinol-8 [cytosol] -> H2O [cytosol] + Ubiquinone-8 [cytosol] + 4 H+ [periplasm]. Cytochrome oxidase bo3 (ubiquinol-8: 4 protons) (periplasm), encoded by WP_087487635.1 and WP_087487636.1 and WP_087487637.1 and WP_087487638.1.
- Glycerol 3-phosphate + Ubiquinone-8 -> Dihydroxyacetone phosphate + Ubiquinol-8 in the cytosol. Glycerol-3-phosphate dehydrogenase (ubiquinone-8), encoded by WP_087486774.1.
- Ubiquinone-8 [cytosol] + D-Glucose [extracellular space] + H2O [extracellular space] -> Ubiquinol-8 [cytosol] + D-Gluconate [extracellular space] + H+ [extracellular space]. Glucose dehydrogenase (ubiquinone-8 as acceptor), encoded by WP_087489803.1.
- Ubiquinone-8 [cytosol] + D-Glucose [periplasm] + H2O [periplasm] -> Ubiquinol-8 [cytosol] + D-Gluconate [periplasm] + H+ [periplasm]. Glucose dehydrogenase (ubiquinone-8 as acceptor) (periplasm), encoded by WP_087489803.1 or WP_087490069.1.
- D-Lactate + Ubiquinone-8 -> Pyruvate + Ubiquinol-8 in the cytosol. D-lactate dehydrogenase, encoded by WP_087488253.1.
- H2O + Pyruvate + Ubiquinone-8 -> Acetate + CO2 + Ubiquinol-8 in the cytosol. Pyruvate oxidase, encoded by WP_087487862.1.
- L-Lactate + Ubiquinone-8 -> Pyruvate + Ubiquinol-8 in the cytosol. L-Lactate dehydrogenase (ubiquinone) (EC 1.1.2.3), encoded by WP_087487322.1 or WP_087487589.1.
- 4 H+ [cytosol] + NADH [cytosol] + Ubiquinone-8 [cytosol] -> NAD+ [cytosol] + Ubiquinol-8 [cytosol] + 3 H+ [extracellular space]. NADH dehydrogenase (ubiquinone-8 & 3 protons) (EC 1.6.5.3), encoded by WP_038021743.1 and WP_087489072.1 and WP_087489073.1 and WP_087489074.1 and WP_087489075.1 and WP_087489076.1 and WP_087489077.1 and WP_087489078.1 and WP_087489079.1 and WP_087489080.1 and WP_087489081.1 and WP_087490518.1 and WP_087490519.1.
- 4 H+ [cytosol] + NADH [cytosol] + Ubiquinone-8 [cytosol] -> NAD+ [cytosol] + Ubiquinol-8 [cytosol] + 3 H+ [periplasm]. NADH dehydrogenase (ubiquinone-8 & 3 protons) (periplasm) (EC 1.6.5.3), encoded by WP_038021743.1 and WP_087489072.1 and WP_087489073.1 and WP_087489074.1 and WP_087489075.1 and WP_087489076.1 and WP_087489077.1 and WP_087489078.1 and WP_087489079.1 and WP_087489080.1 and WP_087489081.1 and WP_087490518.1 and WP_087490519.1.
- H+ + NADH + Ubiquinone-8 -> NAD+ + Ubiquinol-8 in the cytosol. NADH dehydrogenase (ubiquinone-8 ), encoded by WP_087488016.1 or WP_087488597.1.
- H+ + NADPH + Ubiquinone-8 -> NADP+ + Ubiquinol-8 in the cytosol. NADPH Quinone Reductase (Ubiquinone-8), encoded by WP_087487301.1 or WP_087489846.1.
- NAD+ + NADPH -> NADH + NADP+ in the cytosol. NAD transhydrogenase (EC 1.6.1.3), encoded by WP_087490615.1.
- 2 H+ [cytosol] + Nitrate [cytosol] + Ubiquinol-8 [cytosol] -> H2O [cytosol] + Nitrite [cytosol] + Ubiquinone-8 [cytosol] + 2 H+ [periplasm]. Nitrate reductase (Ubiquinol-8) (periplasm), encoded by WP_087487382.1 and WP_087487383.1 and WP_087487384.1 and WP_087490348.1.
- 5 H+ + 3 NADH + Nitrite -> 2 H2O + 3 NAD+ + Ammonium in the cytosol. Nitrite Reductase (NADH) (EC 1.7.1.4), encoded by (WP_087487386.1 and WP_087487387.1) or (WP_087487386.1 and WP_087490230.1).
- H+ + NADPH + Ubiquinone -> NADP+ + Ubiquinol in the cytosol. QRr, encoded by WP_087488393.1.
- FADH2 + Ubiquinone-8 -> FAD + Ubiquinol-8 in the cytosol. Succinate dehyrdogenase, encoded by WP_038019165.1 and WP_087487779.1 and WP_087487780.1 and WP_087487781.1.
- Ubiquinone-8 + Succinate -> Fumarate + Ubiquinol-8 in the cytosol. Succinate dehydrogenase (irreversible), encoded by WP_038019165.1 and WP_087487779.1 and WP_087487780.1 and WP_087487781.1.
- H+ + NADPH + Oxidized thioredoxin -> NADP+ + Reduced thioredoxin in the cytosol. Thioredoxin reductase (NADPH) (EC 1.8.1.9), encoded by WP_087487868.1 or WP_087489022.1 or WP_087489427.1 or (WP_038015458.1 and WP_087487868.1) or (WP_087487868.1 and WP_087489427.1).
- 2 H+ [cytosol] + Menaquinol 8 [cytosol] + 0.5 O2 [cytosol] -> H2O [cytosol] + Menaquinone 8 [cytosol] + 2 H+ [periplasm]. Cytochrome oxidase bd (menaquinol-8: 2 protons) (periplasm), encoded by WP_087487785.1 and WP_087487786.1.
- L-Lactate + Menaquinone 8 -> Menaquinol 8 + Pyruvate in the cytosol. L-Lactate dehydrogenase (menaquinone) (EC 1.1.2.3), encoded by WP_087487322.1 or WP_087487589.1.
- 2 H+ [cytosol] + Menaquinol 8 [cytosol] + Nitrate [cytosol] -> H2O [cytosol] + Menaquinone 8 [cytosol] + Nitrite [cytosol] + 2 H+ [periplasm]. Nitrate reductase (Menaquinol-8) (periplasm), encoded by WP_087487382.1 and WP_087487383.1 and WP_087487384.1 and WP_087490348.1.
- H+ + Menaquinone 8 + NADH -> Menaquinol 8 + NAD+ in the cytosol. NADH dehydrogenase (menaquinone-8 & 0 protons), encoded by WP_087486850.1 or WP_087488016.1.
- 4 H+ [cytosol] + Menaquinone 8 [cytosol] + NADH [cytosol] -> Menaquinol 8 [cytosol] + NAD+ [cytosol] + 3 H+ [periplasm]. NADH dehydrogenase (menaquinone-8 & 3 protons) (periplasm) (EC 1.6.5.3), encoded by WP_038021743.1 and WP_087489072.1 and WP_087489073.1 and WP_087489074.1 and WP_087489075.1 and WP_087489076.1 and WP_087489077.1 and WP_087489078.1 and WP_087489079.1 and WP_087489080.1 and WP_087489081.1 and WP_087490518.1 and WP_087490519.1.
- 3 H+ [cytosol] + Menaquinone 8 [cytosol] + NADH [cytosol] -> Menaquinol 8 [cytosol] + NAD+ [cytosol] + 2 H+ [extracellular space]. NADH dehydrogenase (menaquinone-8 & 2 protons) (EC 1.6.5.3), encoded by WP_038021743.1 and WP_087489072.1 and WP_087489073.1 and WP_087489074.1 and WP_087489075.1 and WP_087489076.1 and WP_087489077.1 and WP_087489078.1 and WP_087489079.1 and WP_087489080.1 and WP_087489081.1 and WP_087490518.1 and WP_087490519.1.
- H+ + Menaquinone 8 + NADPH -> Menaquinol 8 + NADP+ in the cytosol. NADPH Quinone Reductase (Menaquinone-8), encoded by WP_087486850.1 or WP_087487301.1.
- 0.5 O2 + Plastoquinol -> H2O + Plastoquinone in the periplasm. Cytochrome oxidase bd (plastocianine-8  2 protons) (periplasm), encoded by WP_087489168.1 and WP_087489169.1.
- 4 H+ [cytosol] + NADH [cytosol] + Plastoquinone [periplasm] -> NAD+ [cytosol] + 3 H+ [periplasm] + Plastoquinol [periplasm]. NAD(P)H dehydrogenase (plastoquinone-8 & 3 protons) (periplasm), no gene assigned.
- 2-Demethylmenaquinol 8 [cytosol] + Dimethyl sulfoxide [periplasm] -> 2-Demethylmenaquinone 8 [cytosol] + Dimethyl sulfide [periplasm] + H2O [periplasm]. Dimethyl sulfoxide reductase (Demethylmenaquinol 8) (periplasm), no gene assigned.
- 2-Demethylmenaquinone 8 [cytosol] + 4 H+ [cytosol] + NADH [cytosol] -> 2-Demethylmenaquinol 8 [cytosol] + NAD+ [cytosol] + 3 H+ [periplasm]. NADH dehydrogenase (demethylmenaquinone-8 & 3 protons) (periplasm) (EC 1.6.5.3), encoded by WP_038021743.1 and WP_087489072.1 and WP_087489073.1 and WP_087489074.1 and WP_087489075.1 and WP_087489076.1 and WP_087489077.1 and WP_087489078.1 and WP_087489079.1 and WP_087489080.1 and WP_087489081.1 and WP_087490518.1 and WP_087490519.1.
- 2-Demethylmenaquinol 8 [cytosol] + Tetrathionate [periplasm] -> 2-Demethylmenaquinone 8 [cytosol] + 2 H+ [periplasm] + 2 Thiosulfate [periplasm]. Tetrathionate Dehydrogenase Demethylmenaquinol 8 periplasm, no gene assigned.
- 2-Demethylmenaquinone 8 [cytosol] + 3.8 H+ [cytosol] + NADH [cytosol] -> 2-Demethylmenaquinol 8 [cytosol] + NAD+ [cytosol] + 2.8 H+ [extracellular space]. NADH dehydrogenase (demethylmenaquinone-8 & 2.8 protons) (EC 1.6.5.3), encoded by WP_038021743.1 and WP_087489072.1 and WP_087489073.1 and WP_087489074.1 and WP_087489075.1 and WP_087489076.1 and WP_087489077.1 and WP_087489078.1 and WP_087489079.1 and WP_087489080.1 and WP_087489081.1 and WP_087490518.1 and WP_087490519.1.
- 2-Demethylmenaquinol 8 [cytosol] + H+ [periplasm] + Trimethylamine N-oxide [periplasm] -> 2-Demethylmenaquinone 8 [cytosol] + H2O [periplasm] + Trimethylamine [periplasm]. Trimethylamine N-oxide reductase (demethylmenaquinol 8) (periplasm), no gene assigned.
- 2-Demethylmenaquinone 8 + H+ + NADH -> 2-Demethylmenaquinol 8 + NAD+ in the cytosol. NADH dehydrogenase (demethylmenaquinone-8 & 0 protons), encoded by WP_087488016.1.
- 2-Demethylmenaquinone 8 + H+ + NADPH -> 2-Demethylmenaquinol 8 + NADP+ in the cytosol. NADPH Quinone Reductase (2-Demethylmenaquinone-8), encoded by WP_087487301.1.

Genes: WP_038016184.1, WP_038016186.1, WP_038016188.1, WP_038016193.1, WP_038016195.1, WP_087490187.1, WP_087490188.1, WP_087490189.1, WP_087490186.1, WP_087487785.1, WP_087487786.1, WP_087490035.1, WP_087490036.1, WP_087489168.1, WP_087489169.1, WP_087487635.1, WP_087487636.1, WP_087487637.1, WP_087487638.1, WP_087486774.1, WP_087489803.1, WP_087490069.1, WP_087488253.1, WP_087487322.1, WP_087487589.1, WP_087486850.1, WP_087488016.1, WP_038021743.1, WP_087489072.1, WP_087489073.1, WP_087489074.1, WP_087489075.1, WP_087489076.1, WP_087489077.1, WP_087489078.1, WP_087489079.1, WP_087489080.1, WP_087489081.1, WP_087490518.1, WP_087490519.1, WP_087488597.1, WP_087487301.1, WP_087489846.1, WP_087490615.1, WP_087487382.1, WP_087487383.1, WP_087487384.1, WP_087490348.1, WP_087487386.1, WP_087487387.1, WP_087490230.1, WP_087487862.1, WP_087488393.1, WP_038019165.1, WP_087487779.1, WP_087487780.1, WP_087487781.1, WP_087487868.1, WP_087489022.1, WP_087489427.1, WP_038015458.1